1-deoxy-D-xylulose 5-phosphate biosynthesis in Gossypium hirsutum

Class: Metabolic intermediate biosynthesis. Proteins placed by automatic annotation (unreviewed entries).

Sub-pathway: 1-deoxy-D-xylulose 5-phosphate from D-glyceraldehyde 3-phosphate and pyruvate
Step 1 of 1: 1-deoxy-D-xylulose-5-phosphate synthase (EC 2.2.1.7). Genes: CLA1 (A0A0A0RR06), LOC107918523 (A0A1U8KM72), LOC107926260 (A0A1U8LD62), LOC107942694 (A0A1U8MYH2), LOC107945427 (A0A1U8NAH5)
  D-glyceraldehyde 3-phosphate + pyruvate + H(+) = 1-deoxy-D-xylulose 5-phosphate + CO2 [RHEA:12605]

Not placed at a step:
Other members. Genes: LOC107897631 (A0A1U8IRU4), LOC107907177 (A0A1U8JI56), LOC107918891 (A0A1U8KSI7), LOC107926137 (A0A1U8LCV1), LOC107945427 (A0A1U8NAU5), LOC107962064 (A0A1U8PTU0)
